MapMan bin: Nutrient uptake > phosphorus assimilation > phosphate uptake
Species: Lotus japonicus
Database: MapMan bin assignment (PLAZA 5.0)
Identifier: 25.3.2
Parent bin: Nutrient uptake > phosphorus assimilation
Child terms with annotated genes: Nutrient uptake > phosphorus assimilation > phosphate uptake > phosphate transporter (PHT1) (11); Nutrient uptake > phosphorus assimilation > phosphate uptake > phosphate transporter (PHO1) (6); Nutrient uptake > phosphorus assimilation > phosphate uptake > phosphate transporter trafficking factor (PHF1) (1)

Nutrient uptake > phosphorus assimilation > phosphate uptake > phosphate transporter (PHT1) (11):
- Lj5g0014235
- Lj6g0001688
- Lj5g0002137
- LjContig00408g0001121
- Lj1g0020923
- Lj6g0025008
- Lj6g0025942
- Lj1g0006108
- Lj4g0011745
- Lj5g0005767
- Lj1g0001013

Nutrient uptake > phosphorus assimilation > phosphate uptake > phosphate transporter (PHO1) (6):
Lj1g0015641, Lj2g0013903, Lj2g0020731, Lj4g0004399, Lj5g0011025, Lj6g0005928

Nutrient uptake > phosphorus assimilation > phosphate uptake > phosphate transporter trafficking factor (PHF1) (1):
- Lj5g0011693
